Hydrogen sulfide biosynthesis in Duganella guangzhouensis

Class: Sulfur metabolism. Proteins placed by automatic annotation (unreviewed entries).

Sub-pathway: sulfite from sulfate
Step 2 of 3: adenylyl-sulfate kinase (EC 2.7.1.25). Genes: cysC (GJ699_20065, A0A6I2L1U2)
  adenosine 5'-phosphosulfate + ATP = 3'-phosphoadenylyl sulfate + ADP + H(+) [RHEA:24152]
